MapMan bin: Multi-process regulation > circadian clock system > evening element regulation
Species: Calamus simplicifolius
Database: MapMan bin assignment (PLAZA 5.0)
Identifier: 27.1.6
Parent bin: Multi-process regulation > circadian clock system
Child terms with annotated genes: Multi-process regulation > circadian clock system > evening element regulation > transcriptional co-activator (LNK) (4); Multi-process regulation > circadian clock system > evening element regulation > clock factor (REVEILLE) (3); Multi-process regulation > circadian clock system > evening element regulation > Evening Complex (EC) (9)

Multi-process regulation > circadian clock system > evening element regulation > transcriptional co-activator (LNK) (4):
CALSI_Maker00011871, CALSI_Maker00027547, CALSI_Maker00021420, CALSI_Maker00009445

Multi-process regulation > circadian clock system > evening element regulation > clock factor (REVEILLE) (3):
CALSI_Maker00007422, CALSI_Maker00035091, CALSI_Maker00048507

Multi-process regulation > circadian clock system > evening element regulation > Evening Complex (EC) (9):
CALSI_Maker00000229, CALSI_Maker00004712, CALSI_Maker00007336, CALSI_Maker00013541, CALSI_Maker00014219, CALSI_Maker00019239, CALSI_Maker00019254, CALSI_Maker00027057, CALSI_Maker00028157
